Isopentenyl diphosphate biosynthesis via mevalonate pathway in Psilocybe cyanescens

Class: Isoprenoid biosynthesis. Proteins placed by automatic annotation (unreviewed entries).

Sub-pathway: isopentenyl diphosphate from (R)-mevalonate
Step 1 of 3: mevalonate kinase (EC 2.7.1.36). Genes: CVT25_007012 (A0A409WY77)
  (R)-mevalonate + ATP = (R)-5-phosphomevalonate + ADP + H(+) [RHEA:17065]
Step 3 of 3: diphosphomevalonate decarboxylase (EC 4.1.1.33). Genes: CVT25_006608 (A0A409XIM6)
  (R)-5-diphosphomevalonate + ATP = isopentenyl diphosphate + ADP + CO2 + phosphate [RHEA:23732]
